# RNA biosynthesis > organelle machinery > RNA polymerase activities > plastid-encoded RNA polymerase (PEP) complex > regulatory co-factor components > component TAC7

Organism: Ceratophyllum demersum
Source: MapMan bin assignment (PLAZA 5.0)

Genes assigned to this bin (1):
- CDE04G0075

Identifier: 15.6.1.2.3.2
Parent bin: RNA biosynthesis > organelle machinery > RNA polymerase activities > plastid-encoded RNA polymerase (PEP) complex > regulatory co-factor components
